Organism: Manihot esculenta
Source: CassavaCyc enzyme list, placed on PMN pathways by enzyme name (computationally predicted pathway/genome database)

Steps:
1. GMP + H2O => guanosine + phosphate (EC 3.1.3.5)
   no enzyme is linked to this step in the database
2. guanosine + H2O => D-ribofuranose + guanine (EC 3.2.2.1)
   no enzyme is linked to this step in the database
3. H+ + H2O + guanine => xanthine + ammonium (EC 3.5.4.3)
   enzyme: guanine deaminase, encoded by Manes.08G127700, Manes.09G156700
4. xanthine + NAD+ + H2O <=> urate + NADH + H+ (EC 1.17.1.4)
   enzyme: xanthine:NAD+ oxidoreductase, encoded by Manes.06G165500
5. H+ + H2O + guanosine => ammonium + xanthosine (EC 3.5.4.15)
   no enzyme is linked to this step in the database
   follows step 1
6. xanthosine + H2O => D-ribofuranose + xanthine (EC 3.2.2.1)
   no enzyme is linked to this step in the database
7. H+ + AMP + H2O => IMP + ammonium (EC 3.5.4.17, 3.5.4.6)
   enzyme: AMP deaminase, encoded by Manes.05G095600, Manes.08G093900, Manes.09G107100
8. IMP + H2O + NAD+ <=> XMP + NADH + H+ (EC 1.1.1.205)
   enzyme: inosine 5'-monophosphate dehydrogenase, encoded by Manes.03G079800
9. XMP + H2O => xanthosine + phosphate (EC 3.1.3.5)
   no enzyme is linked to this step in the database
10. IMP + H2O => inosine + phosphate (EC 3.1.3.99, 3.1.3.5)
   no enzyme is linked to this step in the database
   follows step 7
11. inosine + H2O => D-ribofuranose + hypoxanthine (EC 3.2.2.2)
   enzyme: inosine nucleosidase, encoded by Manes.05G207000, Manes.03G189100, Manes.04G041950, Manes.09G056900, Manes.15G019300, Manes.15G019400
12. hypoxanthine + NAD+ + H2O => xanthine + NADH + H+ (EC 1.17.1.4)
   enzyme: hypoxanthine hydroxylase, encoded by Manes.06G165500

Genes (13): Manes.08G127700, Manes.09G156700, Manes.06G165500, Manes.05G095600, Manes.08G093900, Manes.09G107100, Manes.03G079800, Manes.05G207000, Manes.03G189100, Manes.04G041950, Manes.09G056900, Manes.15G019300, Manes.15G019400

Pathway name: purine nucleotides degradation I (plants)

Identifier: PWY-5044
Synonyms: purine nucleotide catabolism (aerobic)
Pathway class: Purine Nucleotide Degradation
Sub-pathways: superpathway of guanosine nucleotides degradation (plants); adenosine nucleotides degradation I
Linked pathways: urate -> urate conversion to allantoin I
Evidence in the reference record: curator inference

Summary (from the reference record of this pathway):
In most plants, purine nucleotides are completely degraded to CO2 and ammonia via the ureides (S)-(+)-allantoin and allantoate. This degradation proceeds via the intermediates xanthine and urate. The initial step of AMP degradation is the conversion of AMP to IMP, which is converted to xanthine in two alternative routes, via xanthosine or hypoxanthine. The initial step of GMP degradation is the conversion of GMP to guanosine, which is also degraded to xanthine in two ways, via guanine or xanthosine. Studies in tea leaves and cultured Catharanthus roseus cells showed that guanosine deaminase activity was much higher than that of guanine deaminase. It indicates the degradation pathway of GMP via xanthosine is likely to be the major route. Xanthine is then converted to urate by xanthine dehydrogenase [PMID 14726515]. The product of this pathway, urate, is converted to to (S)-(+)-allantoin as described in urate degradation to allantoin I. The plant pathway is very similar to that found in mammals. However, mammals do not have the enzyme guanosine deaminase (EC 3.5.4.15) [PMID 14725335] (see purine nucleotides degradation II (aerobic)).
